AGORA2 Clostridium methoxybenzovorans SR3: Peptide metabolism
Organism: Clostridium methoxybenzovorans SR3
18 reactions and 3 genes.

- L-alanyl-L-aspartate + H2O <=> L-alanine + L-aspartate in the cytosol. Hydrolysis of L-alanyl-L-aspartate (EC 3.4.11.23), encoded by (g.209093.CDS.6249 or g.209093.CDS.4762) or g.209093.CDS.968.
- L-alanyl-L-glutamine + H2O <=> L-alanine + L-glutamine in the cytosol. Hydrolysis of L-alanyl-L-glutamine (EC 3.4.11.23), encoded by (g.209093.CDS.6249 or g.209093.CDS.4762) or g.209093.CDS.968.
- L-alanyl-L-glutamate + H2O <=> L-alanine + L-glutamate in the cytosol. Hydrolysis of L-alanyl-L-glutamate (EC 3.4.11.23), encoded by (g.209093.CDS.4762 or g.209093.CDS.6249) or g.209093.CDS.968.
- L-alanylglycine + H2O <=> L-alanine + Glycine in the cytosol. Hydrolysis of L-alanylglycine (EC 3.4.11.23), encoded by (g.209093.CDS.4762 or g.209093.CDS.6249) or g.209093.CDS.968.
- L-alanyl-L-histidine + H2O <=> L-alanine + L-histidine in the cytosol. Hydrolysis of L-alanyl-L-histidine (EC 3.4.11.23), encoded by (g.209093.CDS.6249 or g.209093.CDS.4762) or g.209093.CDS.968.
- L-alanyl-L-leucine + H2O <=> L-alanine + L-leucine in the cytosol. Hydrolysis of L-alanyl-L-leucine (EC 3.4.11.23), encoded by (g.209093.CDS.6249 or g.209093.CDS.4762) or g.209093.CDS.968.
- L-alanyl-L-threonine + H2O <=> L-alanine + L-threonine in the cytosol. Hydrolysis of L-alanyl-L-threonine (EC 3.4.11.23), encoded by (g.209093.CDS.4762 or g.209093.CDS.6249) or g.209093.CDS.968.
- H2O + L-methionyl-L-alanine <=> L-alanine + L-methionine in the cytosol. Hydrolysis of L-methionyl-L-alanine (EC 3.4.11.23), encoded by (g.209093.CDS.6249 or g.209093.CDS.4762) or g.209093.CDS.968.
- Glycyl-L-methionine + H2O <=> Glycine + L-methionine in the cytosol. Hydrolysis of Glycyl-L-methionine (EC 3.4.11.23), encoded by (g.209093.CDS.4762 or g.209093.CDS.6249) or g.209093.CDS.968.
- Glycyl-L-asparagine + H2O <=> L-asparagine + Glycine in the cytosol. Hydrolysis of Glycyl-L-asparagine (EC 3.4.11.23), encoded by (g.209093.CDS.6249 or g.209093.CDS.4762) or g.209093.CDS.968.
- Glycyl-L-aspartate + H2O <=> L-aspartate + Glycine in the cytosol. Hydrolysis of Glycyl-L-aspartate (EC 3.4.11.23), encoded by (g.209093.CDS.6249 or g.209093.CDS.4762) or g.209093.CDS.968.
- Glycyl-L-glutamine + H2O <=> L-glutamine + Glycine in the cytosol. Hydrolysis of Glycyl-L-glutamine (EC 3.4.11.23), encoded by (g.209093.CDS.6249 or g.209093.CDS.4762) or g.209093.CDS.968.
- Glycyl-L-glutamate + H2O <=> L-glutamate + Glycine in the cytosol. Hydrolysis of Glycyl-L-glutamate (EC 3.4.11.23), encoded by (g.209093.CDS.4762 or g.209093.CDS.6249) or g.209093.CDS.968.
- Glycylleucine + H2O <=> Glycine + L-leucine in the cytosol. Hydrolysis of Glycylleucine (EC 3.4.11.2), encoded by (g.209093.CDS.6249 or g.209093.CDS.4762) or g.209093.CDS.968.
- Glycylphenylalanine + H2O <=> Glycine + L-phenylalanine in the cytosol. Hydrolysis of Glycylphenylalanine (EC 3.4.11.2), encoded by (g.209093.CDS.6249 or g.209093.CDS.4762) or g.209093.CDS.968.
- Glycylproline + H2O <=> Glycine + L-proline in the cytosol. Hydrolysis of Prolylglycine (EC 3.4.13.18), encoded by (g.209093.CDS.4762 or g.209093.CDS.6249) or g.209093.CDS.968.
- Glycyl-L-tyrosine + H2O <=> Glycine + L-tyrosine in the cytosol. Hydrolysis of Glycyl-L-tyrosine (EC 3.4.11.23), encoded by (g.209093.CDS.4762 or g.209093.CDS.6249) or g.209093.CDS.968.
- Gly-Cys + H2O => L-cysteine + Glycine in the cytosol. Gly-Cys aminopeptidase, encoded by (g.209093.CDS.6249 or g.209093.CDS.4762) or g.209093.CDS.968.